LPS core biosynthesis in Sphingobacterium paramultivorum

Class: Bacterial outer membrane biogenesis. Proteins placed by automatic annotation (unreviewed entries).

Member: lipid IVA 3-deoxy-D-manno-octulosonic acid transferase (EC 2.4.99.12). Genes: HS960_18900 (A0A7G5E6H2)
  lipid IVA (E. coli) + CMP-3-deoxy-beta-D-manno-octulosonate = alpha-Kdo-(2->6)-lipid IVA (E. coli) + CMP + H(+) [RHEA:28066]
